Gut microbiome atlas model msp_1378, a genome-scale metabolic model of unclassified Oscillibacter (metagenomic species pangenome msp_1378): subsystems with one or two reactions
The model file names no subsystems; reactions are grouped by the subsystem or pathway that their identifiers have in BiGG, VMH, KEGG or MetaCyc, so a group may be only a fragment of its pathway.

(aminomethyl)phosphonate degradation
1. Pyrophosphate phosphohydrolase (rxn00001), EC 3.6.1.1
   H2O + PPi -> 2 Phosphate + 2 H+  (cytosol)

pyruvate fermentation to acetate and lactate I
1. pyruvate:NAD+ 2-oxidoreductase (CoA-acetylating) (rxn00154), EC 1.2.4.1, 1.8.1.4, 2.3.1.12, 1.2.1.51
   NAD + CoA + Pyruvate -> NADH + CO2 + Acetyl-CoA  (cytosol)

Taurine and hypotaurine metabolism
1. Acetyl-CoA:orthophosphate acetyltransferase (rxn00173), EC 2.3.1.8
   Phosphate + Acetyl-CoA + H+ <-> CoA + Acetylphosphate  (cytosol)

superoxide radicals degradation
1. Superoxide:superoxide oxidoreductase (rxn00206), EC 1.15.1.1
   2 O2- -> O2 + H2O2  (cytosol)

D-Alanine metabolism
1. L-Alanine racemase (rxn00283), EC 5.1.1.1
   L-Alanine <-> D-Alanine  (cytosol)
2. D-AlanineD-Alanine ligase (ADP-forming) (rxn00851), EC 6.3.2.4
   ATP + 2 D-Alanine -> ADP + Phosphate + H+ + Ala-Ala  (cytosol)

Synthesis and degradation of ketone bodies
1. (S)-3-Hydroxy-3-methylglutaryl-CoA acetoacetate-lyase (rxn00991), EC 4.1.3.4
   HMG-CoA <-> Acetyl-CoA + Acetoacetate  (cytosol)
2. Succinyl-CoA:3-oxo-acid CoA-transferase (rxn00290), EC 2.8.3.5
   Succinyl-CoA + Acetoacetate <-> Succinate + Acetoacetyl-CoA  (cytosol)

Glutathione metabolism
1. glutathione hydralase (periplasmic) (rxn00350), EC 2.3.2.2, 3.4.11.4
   H2O + GSH <-> L-Glutamate + Cys-Gly  (cytosol)
2. membrane alanyl aminopeptidase (rxn00650), EC 3.4.11.2, 3.4.11.1, 3.4.11.23, 3.4.13.3
   H2O + Cys-Gly <-> Glycine + L-Cysteine  (cytosol)

S-methyl-5-thio-alpha-D-ribose 1-phosphate degradation II
1. O-Acetyl-L-homoserine acetate-lyase (adding methanethiol) (rxn00453), EC 2.5.1.49, 4.2.99.10
   MTTL + O-Acetyl-L-homoserine -> Acetate + L-Methionine + H+  (cytosol)

Fatty acid biosynthesis
1. Acetyl-CoA:carbon-dioxide ligase (ADP-forming) (rxn00533), EC 6.4.1.2
   ATP + Acetyl-CoA + H2CO3 <-> ADP + Phosphate + H+ + Malonyl-CoA  (cytosol)
2. Palmitate:CoA ligase (AMP-forming) (rxn00947), EC 6.2.1.3
   ATP + CoA + H+ + Palmitate -> PPi + AMP + Palmitoyl-CoA  (cytosol)

beta-Alanine metabolism
1. beta-Aminopropion aldehyde:NAD+ oxidoreductase (rxn00653), EC 1.2.1.3
   H2O + NAD + 3-Aminopropanal -> NADH + 2 H+ + beta-Alanine  (cytosol)

Carbon fixation in photosynthetic organisms
1. D-Fructose 6-phosphate:D-glyceraldehyde-3-phosphate glycolaldehyde (rxn00785), EC 2.2.1.1
   D-fructose-6-phosphate + Glyceraldehyde3-phosphate <-> D-Xylulose5-phosphate + D-Erythrose4-phosphate  (cytosol)
2. Sedoheptulose 1,7-bisphosphate D-glyceraldehyde-3-phosphate-lyase (rxn01334), EC 4.1.2.13
   Sedoheptulose 1,7-bisphosphate <-> Glycerone-phosphate + D-Erythrose4-phosphate  (cytosol)

Streptomycin biosynthesis
1. myo-Inositol:NAD+ 2-oxidoreductase (rxn00879), EC 1.1.1.18
   NADH + H+ + 2-Inosose -> NAD + L-Inositol  (cytosol)
2. 1D-myo-Inositol 3-phosphate phosphahydrolase (rxn00883), EC 3.1.3.25
   H2O + Inositol 3-phosphate -> Phosphate + H+ + L-Inositol  (cytosol)

Inositol phosphate metabolism
1. myo-Inositol 1-phosphate phosphahydrolase (rxn00881), EC 3.1.3.25
   H2O + Inositol 1-phosphate -> Phosphate + H+ + L-Inositol  (cytosol)
2. myo-Inositol 4-phosphate phosphahydrolase (rxn00882), EC 3.1.3.25
   H2O + Inositol 4-phosphate -> Phosphate + H+ + L-Inositol  (cytosol)

Valine, leucine and isoleucine biosynthesis
1. 3-Carboxy-3-hydroxy-4-methylpentanoate 3-methyl-2-oxobutanoate-lyase (rxn00902), EC 2.3.3.13, 4.1.3.12
   H2O + Acetyl-CoA + 3-Methyl-2-oxobutanoate -> CoA + H+ + 2-Isopropylmalate  (cytosol)

4-hydroxyphenylacetate degradation
1. 4-hydroxy-2-oxo-heptandioate succinate semialdehyde-lyase (rxn01202), EC 4.1.2.-
   4-Hydroxy-2-ketopimelate <-> Pyruvate + 4-Oxobutanoate  (cytosol)

sedoheptulose bisphosphate bypass
1. ATP:Sedoheptulose 7-phosphate 1-phosphotransferase (rxn01343), EC 2.7.1.11
   ATP + Sedoheptulose7-phosphate -> ADP + Sedoheptulose 1,7-bisphosphate  (cytosol)

L-lysine biosynthesis I
1. L-Aspartate-4-semialdehyde hydro-lyase (adding pyruvate and (rxn01644), EC 4.2.1.52
   Pyruvate + L-Aspartate4-semialdehyde -> 2 H2O + H+ + Dihydrodipicolinate  (cytosol)

Cyanoamino acid metabolism
1. amygdalin beta-glucosidase (rxn02139), EC 3.2.1.117
   H2O + (R)-Amygdalin -> D-Glucose + (R)-Prunasin  (cytosol)
2. (R)-Prunasin beta-D-glucohydrolase (rxn01860), EC 3.2.1.118
   H2O + (R)-Prunasin -> D-Glucose + Mandelonitrile  (cytosol)

Lysine degradation
1. 4-Trimethylammoniobutanal:NAD+ 1-oxidoreductase (rxn02350), EC 1.2.1.3, 1.2.1.47
   H2O + NAD + 4-Trimethylammoniobutanal -> NADH + 2 H+ + gamma-butyrobetaine  (cytosol)
2. 5,10-Methylenetetrahydrofolate:glycine hydroxymethyltransferase (rxn02351), EC 2.1.2.1, 4.1.2.-
   Glycine + 4-Trimethylammoniobutanal <-> 3-Hydroxy-N6,N6,N6-trimethyl-L-lysine  (cytosol)

superpathway of seleno-compound metabolism
1. O3-Acetyl-L-serine acetate-lyase (adding hydrogen sulfide) (rxn02571), EC 2.5.1.47
   O-Acetyl-L-serine + Selenide <-> Acetate + H+ + Selenocysteine  (cytosol)

Valine, leucine and isoleucine degradation
1. (S)-Methylmalonate semialdehyde:NAD+ oxidoreductase (rxn02729), EC 1.2.1.3
   H2O + NAD + 3-Oxo-2-methylpropanoate -> NADH + 2 H+ + Methylmalonate  (cytosol)

enterobacterial common antigen biosynthesis
1. dTDP-4-amino-4,6-dideoxy-D-galactose:2-oxoglutarate aminotransferase (rxn03066), EC 2.6.1.59, 2.6.1.33
   2-Oxoglutarate + dTDP-4-amino-4,6-dideoxy-D-galactose -> L-Glutamate + dTDP-4-oxo-6-deoxy-D-glucose  (cytosol)
2. UDP-N-acetylglucosamine:undecaprenylphosphate N-acetylglucosamine -1-phosphate transferase (rxn08040), EC 2.7.8.33
   UDP-N-acetylglucosamine + Undecaprenylphosphate <-> UMP + Undecaprenyl diphospho N-acetyl-glucosamine  (cytosol)

lactose degradation II
1. 3-Ketolactose galactohydrolase (rxn03273), EC 3.2.1.23
   H2O + 3-Ketolactose -> beta-D-Glucose + 3-Keto-beta-D-galactose  (cytosol)

Phenylpropanoid biosynthesis
1. beta-D-Glucosyl-2-coumarinate glucohydrolase (rxn03402), EC 3.2.1.21
   H2O + beta-D-Glucosyl-2-coumarinate -> D-Glucose + 2-Coumarinate  (cytosol)

Polycyclic aromatic hydrocarbon degradation
1. cis-4,5-dihydroxycyclohexa-1(6),2-diene-1,2-dicarboxylate:NAD+ (rxn03587), EC 1.3.1.64
   NAD + Phthalate-4,5-cis-dihydrodiol -> NADH + H+ + 4,5-Dihydroxyphthalate  (cytosol)

Styrene degradation
1. AMID5 (rxn03839), EC 3.5.1.4
   H2O + Acrylamide -> NH3 + Acrylate  (cytosol)

Atrazine degradation
1. 4-(Ethylamino)-2-hydroxy-6-(isopropylamino)-1,3,5-triazine (rxn03845), EC 3.5.99.3
   Ethylamine + N-Isopropylammelide -> H2O + H+ + Hydroxyatrazine  (cytosol)
2. 4-(ethylamino)-2-hydroxy-6-(isopropylamino)-1,3,5-triazine (rxn07177), EC 3.5.99.3
   H2O + 2-Chloro-4-hydroxy-6-amino-1,3,5-triazine <-> H+ + Cl- + Ammelide  (cytosol)

poly(ribitol phosphate) wall teichoic acid biosynthesis I (B. subtilis)
1. UDP-N-acetyl-D-mannosamine:N-acetyl-beta-D- (rxn03852), EC 2.4.1.187
   UDP-N-acetyl-D-mannosamine + Undecaprenyl diphospho N-acetyl-glucosamine <-> UDP + N-Acetyl-beta-D-mannosaminyl-1,4-N-acetyl-D- glucosaminyldiphosphoundecaprenol  (cytosol)

Aminobenzoate degradation
1. Acylamide aminohydrolase (rxn03869), EC 3.5.1.4
   H2O + Benzamide -> NH3 + Benzoate  (cytosol)

Caprolactam degradation
1. N-cyclohexylformamide hydro-lyase (rxn04023), EC 4.2.1.103
   H+ + N-Cyclohexylformamide <-> H2O + Cyclohexyl isocyanide  (cytosol)

Limonene and pinene degradation
1. Aldehyde:NAD+ oxidoreductase (rxn04234), EC 1.2.1.3
   H2O + NAD + Perillaldehyde -> NADH + 2 H+ + Perillic acid  (cytosol)

Biosynthesis of ansamycins
1. sedoheptulose-7-phosphate:D-glyceraldehyde-3-phosphate (rxn04443), EC 2.2.1.1
   ribose-5-phosphate + Aminofructose 6-phosphate -> Sedoheptulose7-phosphate + Iminoerythrose 4-phosphate  (cytosol)

Naphthalene degradation
1. alcohol:NAD+ oxidoreductase (rxn04726), EC 1.1.1.1
   NADH + H+ + 1-Naphthaldehyde -> NAD + 1-Naphthalenemethanol  (cytosol)
2. alcohol:NAD+ oxidoreductase (rxn04736), EC 1.1.1.1
   NADH + H+ + 2-Naphthaldehyde -> NAD + (2-Naphthyl)methanol  (cytosol)

adenosylcobalamin biosynthesis II (aerobic)
1. S-adenosyl-L-methionine:precorrin-1 C-methyltransferase (rxn05006), EC 2.1.1.107
   S-Adenosyl-homocysteine + H+ + Precorrin 2 -> S-Adenosyl-L-methionine + Precorrin 1  (cytosol)
2. S-adenosyl-L-methionine:uroporphyrinogen-III C-methyltransferase (rxn05005), EC 2.1.1.107
   S-Adenosyl-homocysteine + H+ + Precorrin 1 -> S-Adenosyl-L-methionine + UroporphyrinogenIII  (cytosol)

glycine betaine biosynthesis IV (from glycine)
1. S-adenosyl-L-methionine:sarcosine N-methyltransferase (rxn05010), EC 2.1.1.156, 2.1.1.157
   S-Adenosyl-L-methionine + Sarcosine -> S-Adenosyl-homocysteine + H+ + Dimethylglycine  (cytosol)
2. S-adenosyl-L-methionine:N,N-dimethylglycine N-methyltransferase (rxn05011), EC 2.1.1.157
   S-Adenosyl-homocysteine + H+ + BET -> S-Adenosyl-L-methionine + Dimethylglycine  (cytosol)

superpathway of L-arginine and L-ornithine degradation
1. rxn05118, EC 2.6.1.82
   4-Aminobutanal -> H2O + 1-Pyrroline  (cytosol)

long-chain fatty acid activation
1. fatty-acid--CoA ligase (tetradecanoate) (rxn05736), EC 6.2.1.3
   ATP + CoA + H+ + Myristic acid -> PPi + AMP + Myristoyl-CoA  (cytosol)

Fatty Acid Degradation
1. primary_alcohol:NAD+ oxidoreductase (rxn05871), EC 1.1.1.1, 1.1.1.71
   NADH + H+ + RCHO -> NAD + 1-Alcohol  (cytosol)
2. Rubredoxin:NAD+ oxidoreductase (rxn06071), EC 1.18.1.1, 1.18.1.4
   NAD + Reduced rubredoxin <-> NADH + H+ + Oxidized rubredoxin  (cytosol)

N-Glycan biosynthesis
1. GDPmannose:dolichyl-phosphate O-beta-D-mannosyltransferase (rxn05918), EC 2.4.1.83
   GDP-mannose + Dolichyl phosphate <-> GDP + Dolichyl phosphate D-mannose  (cytosol)

S-adenosyl-L-methionine cycle I
1. S-(5-deoxy-D-ribos-5-yl)-L-homocysteine homocysteine-lyase (rxn05958), EC 4.4.1.21
   S-Ribosylhomocysteine -> Homocysteine + 4-5-dihydroxy-2-3-pentanedione  (cytosol)

Ether lipid metabolism
1. Acetyl-CoA:1-alkyl-sn-glycero-3-phosphate 2-O-acetyltransferase (rxn06664), EC 2.3.1.51
   Acyl-CoA + 1-Alkyl-sn-glycero-3-phosphate -> CoA + 2-Acyl-1-alkyl-sn-glycero-3-phosphate  (cytosol)
2. rxn07262, EC 3.1.4.4
   H2O + H+ + Plasmenylethanolamine -> Aminoethanol + 2-Acyl-1-(1-alkenyl)-sn-glycero-3-phosphate  (cytosol)

Glycosphingolipid biosynthesis - ganglio series
1. N-Acetyl-D-galactosaminyl-(N-acetylneuraminyl)-D-galactosyl-D- (rxn06737), EC 3.2.1.52
   H2O + GM2 -> N-Acetyl-D-chondrosamine + GM3  (cytosol)

Penicillin and cephalosporin biosynthesis
1. Penicillin hydrolase (rxn07099), EC 3.5.2.6
   H2O + Penam -> H+ + Penicilloic acid  (cytosol)

UREA CYCLE
1. rxn07456, EC 6.3.5.5
   2 ATP + NH3 + H2CO3 -> 2 ADP + Phosphate + H+ + Carbamoylphosphate  (cytosol)

vancomycin resistance I
1. D-Ala-D-Ala dipeptidase (rxn07466), EC 3.4.13.22, 3.4.17.14
   H2O + Ala-Ala <-> 2 D-Alanine  (cytosol)

Lipoic acid metabolism
1. ATP:lipoate adenylyltransferase (rxn07584), EC 2.7.7.63
   ATP + H+ + Lipoate <-> PPi + Lipoyl-AMP  (cytosol)
2. rxn07585, EC 2.7.7.63
   Lipoyl-AMP + Apoprotein -> AMP + H+ + Protein N6-(lipoyl)lysine  (cytosol)

superpathway of cytosolic glycolysis (plants), pyruvate dehydrogenase and TCA cycle
1. 2-Oxogluterate dehydrogenase (rxn08094), EC 1.2.4.2, 1.8.1.4, 2.3.1.61
   NAD + CoA + 2-Oxoglutarate -> NADH + CO2 + Succinyl-CoA  (cytosol)

spermine and spermidine degradation I
1. Spermidine acetyltransferase (rxn09264), EC 2.3.1.57
   Acetyl-CoA + Spermidine -> CoA + H+ + N1-Acetylspermidine  (cytosol)

superpathway of phospholipid biosynthesis I (bacteria)
1. stearoyl-glycerol-3-phosphate O-acyltransferase (rxn10204), EC 2.3.1.15
   Glycerol-3-phosphate + strcoa -> CoA + 1-octadecanoyl-sn-glycerol 3-phosphate  (cytosol)

Flavone and flavonol biosynthesis
1. beta-D-glucuronoside glucuronosohydrolase (rxn11513), EC 3.2.1.31
   H2O + Luteolin 7-O-[beta-D-glucuronosyl-(1->2)-beta-D-glucuronide]-4'-O-beta-D- glucuronide -> Glucuronate + Luteolin 7-O-beta-D-diglucuronide  (cytosol)

1,5-anhydrofructose degradation
1. 1,5-anhydro-D-mannitol:NADP+ oxidoreductase (rxn11728), EC 1.1.1.292
   NADPH + H+ + 1,5-Anhydro-D-fructose -> NADP + 1,5-Anhydro-D-mannitol  (cytosol)

Phosphonate and phosphinate metabolism
1. acetyl-CoA:demethylphosphinothricin N-acetyltransferase (rxn14043), EC 2.3.1.-, 2.3.1.183
   Acetyl-CoA + Demethylphosphinothricin <-> CoA + N-Adpt  (cytosol)

ATP biosynthesis
1. ATP synthase (four protons for one ATP) (periplasm) (rxn08173), EC 3.6.3.14, 7.1.2.2
   ADP [cytosol] + Phosphate [cytosol] + 4 H+ [extracellularC] -> H2O [cytosol] + ATP [cytosol] + 3 H+ [cytosol]

L-leucine degradation I
1. 4-Methyl-2-oxopentanoate:NAD+ oxidoreductase (rxn01207_1), EC 1.2.1.25
   ADP + Phosphate + Isovaleryl-CoA -> ATP + CoA + Isovaleric acid  (cytosol)